Pathway: beta-Alanine metabolism - Shinella zoogloeoides
KEGG pathway szo00410
Organism: Shinella zoogloeoides (Prokaryotes > Bacteria > Alphaproteobacteria > Shinella)
Derived from the reference map by orthology, which does not show that the pathway is active here.
Class: Metabolism > Metabolism of other amino acids

Pyrimidine degradation, uracil => beta-alanine, thymine => 3-aminoisobutanoate (module M00046, complete in this genome):
Step 1: Uracil <=> 5,6-Dihydrouracil. 5,6-Dihydrouracil + NAD+ <=> Uracil + NADH + H+ (R00977, EC 1.3.1.1). Catalysed by dihydropyrimidine dehydrogenase (NAD+) subunit PreT: K8M09_12700; dihydropyrimidine dehydrogenase (NAD+) subunit PreA: preA (K8M09_12705).
Step 2: 5,6-Dihydrouracil <=> 3-Ureidopropionate. 5,6-Dihydrouracil + H2O <=> 3-Ureidopropionate (R02269, EC 3.5.2.2). Catalysed by dihydropyrimidinase: hydA (K8M09_12750).
Step 3: 3-Ureidopropionate <=> beta-Alanine. 3-Ureidopropionate + H2O <=> beta-Alanine + CO2 + Ammonia (R00905, EC 3.5.1.6). Catalysed by beta-ureidopropionase / N-carbamoyl-L-amino-acid hydrolase: K8M09_10795, K8M09_12740.
Step 4: New starting compound: Thymine => (R)-5,6-Dihydrothymine. (R)-5,6-Dihydrothymine + NAD+ <=> Thymine + NADH + H+ (R11026, EC 1.3.1.1). Catalysed by dihydropyrimidine dehydrogenase (NAD+) subunit PreT: K8M09_12700; dihydropyrimidine dehydrogenase (NAD+) subunit PreA: preA.
Step 5: (R)-5,6-Dihydrothymine => (R)-3-Ureidoisobutyrate. (R)-5,6-Dihydrothymine + H2O <=> (R)-3-Ureidoisobutyrate (R03055, EC 3.5.2.2). Catalysed by dihydropyrimidinase: hydA.
Step 6: (R)-3-Ureidoisobutyrate => (R)-3-Amino-2-methylpropanoate. (R)-3-Ureidoisobutyrate + H2O <=> (R)-3-Amino-2-methylpropanoate + CO2 + Ammonia (R04666, EC 3.5.1.6). Catalysed by beta-ureidopropionase / N-carbamoyl-L-amino-acid hydrolase: K8M09_10795, K8M09_12740.

Further reactions:
Propenoyl-CoA <=> 3-Hydroxypropionyl-CoA. 3-Hydroxypropionyl-CoA <=> Propenoyl-CoA + H2O (R03045, EC 4.2.1.17). Catalysed by enoyl-CoA hydratase: K8M09_19625; 3-hydroxyacyl-CoA dehydrogenase / enoyl-CoA hydratase / 3-hydroxybutyryl-CoA epimerase: K8M09_01120.
3-Oxopropanoate => Acetyl-CoA. 3-Oxopropanoate + CoA + NAD+ <=> Acetyl-CoA + CO2 + NADH + H+ (R00705, EC 1.2.1.18, 1.2.1.27). Catalysed by malonate-semialdehyde dehydrogenase (acetylating) / methylmalonate-semialdehyde dehydrogenase: K8M09_02245.
3-Oxopropanoate => Acetyl-CoA. 3-Oxopropanoate + CoA + NADP+ <=> Acetyl-CoA + CO2 + NADPH + H+ (R00706, EC 1.2.1.18). Catalysed by malonate-semialdehyde dehydrogenase (acetylating) / methylmalonate-semialdehyde dehydrogenase: K8M09_02245.
3-Oxopropanoate <=> beta-Alanine. L-Alanine + 3-Oxopropanoate <=> Pyruvate + beta-Alanine (R00907, EC 2.6.1.18). Catalysed by beta-alanine--pyruvate transaminase: K8M09_03020, K8M09_11850.
beta-Alanine <=> 3-Oxopropanoate. beta-Alanine + 2-Oxoglutarate <=> 3-Oxopropanoate + L-Glutamate (R00908, EC 2.6.1.19). Catalysed by 4-aminobutyrate aminotransferase: K8M09_20085, K8M09_21510.
beta-Alanine => Pantothenate. ATP + (R)-Pantoate + beta-Alanine <=> AMP + Diphosphate + Pantothenate (R02473, EC 6.3.2.1). Catalysed by pantoate--beta-alanine ligase: panC (K8M09_10400).
3-Aminopropanal => beta-Alanine. 3-Aminopropanal + NAD+ + H2O <=> beta-Alanine + NADH + H+ (R00904, EC 1.2.1.3). Catalysed by aldehyde dehydrogenase (NAD+): K8M09_20110.
4-Aminobutyraldehyde => 4-Aminobutanoate. 4-Aminobutyraldehyde + NAD+ + H2O <=> 4-Aminobutanoate + NADH + H+ (R02549, EC 1.2.1.19, 1.2.1.3). Catalysed by aldehyde dehydrogenase (NAD+): K8M09_20110; aminobutyraldehyde dehydrogenase: K8M09_10905.

Modules complete in this genome:
Pyrimidine degradation, uracil => beta-alanine, thymine => 3-aminoisobutanoate (M00046)
